Terpenoid backbone biosynthesis - Oxyura jamaicensis (ruddy duck)
KEGG pathway oja00900
Organism: Oxyura jamaicensis (ruddy duck) (Eukaryotes > Animals > Birds > Anseriformes)
Derived from the reference map by orthology, which does not show that the pathway is active here.
Only part of this genome's gene assignments is listed here.
Class: Metabolism > Metabolism of terpenoids and polyketides

Terpenoids, also known as isoprenoids, are a large class of natural products consisting of isoprene (C5) units. There are two biosynthetic pathways, the mevalonate pathway and the non-mevalonate pathway or the MEP/DOXP pathway, for the terpenoid building blocks: isopentenyl diphosphate (IPP) and dimethylallyl diphosphate (DMAPP). The action of prenyltransferases then generates higher-order building blocks: geranyl diphosphate (GPP), farsenyl diphosphate (FPP), and geranylgeranyl diphosphate (GGPP), which are the precursors of monoterpenoids (C10), sesquiterpenoids (C15), and diterpenoids (C20), respectively. Condensation of these building blocks gives rise to the precursors of sterols (C30) and carotenoids (C40). The MEP/DOXP pathway is absent in higher animals and fungi, but in green plants the MEP/DOXP and mevalonate pathways co-exist in separate cellular compartments. The MEP/DOXP pathway, operating in the plastids, is responsible for the formation of essential oil monoterpenes and linalyl acetate, some sesquiterpenes, diterpenes, and carotenoids and phytol. The mevalonate pathway, operating in the cytosol, gives rise to triterpenes, sterols, and most sesquiterpenes.

C10-C20 isoprenoid biosynthesis, non-plant eukaryotes (module M00367, complete in this genome)
1. Dimethylallyl diphosphate + Isopentenyl diphosphate => Geranyl diphosphate. Dimethylallyl diphosphate + Isopentenyl diphosphate <=> Diphosphate + Geranyl diphosphate (R01658, EC 2.5.1.1). Catalysed by geranylgeranyl diphosphate synthase, type III: GGPS1 (118163656).
2. Geranyl diphosphate + Isopentenyl diphosphate => trans,trans-Farnesyl diphosphate. Geranyl diphosphate + Isopentenyl diphosphate <=> Diphosphate + trans,trans-Farnesyl diphosphate (R02003, EC 2.5.1.10). Catalysed by geranylgeranyl diphosphate synthase, type III: GGPS1.
3. trans,trans-Farnesyl diphosphate + Isopentenyl diphosphate => Geranylgeranyl diphosphate. trans,trans-Farnesyl diphosphate + Isopentenyl diphosphate <=> Diphosphate + Geranylgeranyl diphosphate (R02061, EC 2.5.1.29). Catalysed by geranylgeranyl diphosphate synthase, type III: GGPS1.

C5 isoprenoid biosynthesis, mevalonate pathway (module M00095, partly present)
1. Acetyl-CoA <=> Acetoacetyl-CoA. 2 Acetyl-CoA <=> CoA + Acetoacetyl-CoA (R00238, EC 2.3.1.9). Catalysed by acetyl-CoA C-acetyltransferase: ACAT2 (118164917), ACAT1 (118167618).
2. Acetoacetyl-CoA + Acetyl-CoA => (S)-3-Hydroxy-3-methylglutaryl-CoA. (S)-3-Hydroxy-3-methylglutaryl-CoA + CoA <=> Acetyl-CoA + H2O + Acetoacetyl-CoA (R01978, EC 2.3.3.10). Catalysed by hydroxymethylglutaryl-CoA synthase: HMGCS1 (118156686).
3. (S)-3-Hydroxy-3-methylglutaryl-CoA => (R)-Mevalonate. (R)-Mevalonate + CoA + 2 NADP+ <=> (S)-3-Hydroxy-3-methylglutaryl-CoA + 2 NADPH + 2 H+ (R02082, EC 1.1.1.34). Catalysed by hydroxymethylglutaryl-CoA reductase (NADPH): HMGCR (118155915).
4. (R)-Mevalonate => (R)-5-Phosphomevalonate. ATP + (R)-Mevalonate <=> ADP + (R)-5-Phosphomevalonate (R02245, EC 2.7.1.36). Catalysed by mevalonate kinase: MVK (118174655).
5. (R)-5-Phosphomevalonate => (R)-5-Diphosphomevalonate. Reaction R03245.
6. (R)-5-Diphosphomevalonate => Isopentenyl diphosphate. Reaction R01121.
7. Isopentenyl diphosphate <=> Dimethylallyl diphosphate. Reaction R01123.

Further reactions
trans,trans-Farnesyl diphosphate => ditrans,polycis-Polyprenyl diphosphate. trans,trans-Farnesyl diphosphate + n Isopentenyl diphosphate <=> ditrans,polycis-Polyprenyl diphosphate + n Diphosphate (R05556, EC 2.5.1.87). Catalysed by ditrans,polycis-polyprenyl diphosphate synthase: DHDDS (118177652); dehydrodolichyl diphosphate syntase complex subunit NUS1: NUS1 (118164371).
trans,trans-Farnesyl diphosphate => all-trans-Decaprenyl diphosphate. trans,trans-Farnesyl diphosphate + 7 Isopentenyl diphosphate <=> all-trans-Decaprenyl diphosphate + 7 Diphosphate (R09249, EC 2.5.1.91). Catalysed by decaprenyl-diphosphate synthase subunit 2: PDSS2 (118164202).
trans,trans-Farnesyl diphosphate => S-Farnesyl protein. trans,trans-Farnesyl diphosphate + Protein-cysteine <=> S-Farnesyl protein + Diphosphate (R09844, EC 2.5.1.58). Catalysed by protein farnesyltransferase/geranylgeranyltransferase type-1 subunit alpha: FNTA (118156140).
S-Farnesyl protein => Protein C-terminal S-farnesyl-L-cysteine. S-Farnesyl protein + H2O <=> Protein C-terminal S-farnesyl-L-cysteine + Peptide (R09845, EC 3.4.24.84). Catalysed by STE24 endopeptidase: ZMPSTE24 (118177607).
Protein C-terminal S-farnesyl-L-cysteine => Protein C-terminal S-farnesyl-L-cysteine methyl ester. S-Adenosyl-L-methionine + Protein C-terminal S-farnesyl-L-cysteine <=> S-Adenosyl-L-homocysteine + Protein C-terminal S-farnesyl-L-cysteine methyl ester (R04496, EC 2.1.1.100). Catalysed by protein-S-isoprenylcysteine O-methyltransferase: ICMT (118158173).
Farnesylcysteine => 2-trans,6-trans-Farnesal. Farnesylcysteine + Oxygen + H2O <=> 2-trans,6-trans-Farnesal + L-Cysteine + Hydrogen peroxide (R09562, EC 1.8.3.5, 1.8.3.6). Catalysed by prenylcysteine oxidase / farnesylcysteine lyase: PCYOX1 (118177369).

Modules complete in this genome
C10-C20 isoprenoid biosynthesis, non-plant eukaryotes (M00367)
